Disease: chronic atrial and intestinal dysrhythmia
Species: Mus musculus
Database: Rat Genome Database disease ontology annotations
Description: A syndrome characterized by a unique combination of cardiac arrhythmias and intestinal pseudo-obstruction. It has material basis in the mutated SGOL1 protein. Distinctive clinical features include atrial dysrhythmias, sick sinus syndrome (SSS) and valve anomalies and chronic intestinal pseudo-obstruction (CIPO).
Identifier: DOID:0060339
Synonyms: CAID; CAID syndrome
Parent terms: is a intestinal pseudo-obstruction; is a heart disease; is a syndrome; is a Cardiac Arrhythmias
Evidence codes: ISO sequence orthology

Genes annotated directly (1):
- Sgo1 (shugoshin 1): ISO from OMIM; ISO from ClinVar PMID:25741868
